Pathway: C5-Branched dibasic acid metabolism - Ichthyobacterium seriolicida
KEGG pathway ise00660
Organism: Ichthyobacterium seriolicida (Prokaryotes > Bacteria > Bacteroidota > Ichthyobacterium)
Genes are placed on KEGG's reference pathway by orthology. The organism may not use every step.
Only part of this genome's gene assignments is listed here.
Class: Metabolism > Carbohydrate metabolism

## Reactions
- Itaconate <=> Itaconyl-CoA. ATP + Itaconate + CoA <=> ADP + Orthophosphate + Itaconyl-CoA (R02404, EC 6.2.1.5). Catalysed by succinyl-CoA synthetase alpha subunit: JBKA6_0938; succinyl-CoA synthetase beta subunit: JBKA6_1099.
